Organism: Prunus mume
Source: PlantRegMap
Method: promoter motif matches that lie in conserved elements or pass the FunTFBS conservation filter

Targets with a functional binding site (FunTFBS) (7):
LOC103325446 LOC103337059 LOC103337229 LOC103324177 LOC103329734 LOC103331377 LOC103325445

Targets with a motif in a conserved element (100):
LOC103338321, LOC103329427, LOC103332229, LOC103322430, LOC103321189, LOC107880937, LOC103321572, LOC103335540, LOC103339597, LOC103339112, LOC103339141, LOC103324598, LOC103343476, LOC103321272, LOC103322097, LOC103324892, LOC103333887, LOC103337619, LOC103339726, LOC103323408, LOC103340181, TRNAT-AGU, LOC103322863, LOC103320988, LOC103332474,
LOC103321757, LOC103334988, LOC103343475, LOC107881580, LOC103332458, LOC103338745, LOC103326066, LOC107880548, LOC103322065, LOC103319639, LOC103332895, LOC103337008, LOC103326624, LOC103338471, LOC103334790, LOC103324566, LOC103335181, LOC103336947, LOC103323701, LOC103342268, TRNAD-GUC, LOC103332798, LOC103340901, LOC103340057, LOC103324693,
LOC103343219, LOC103323937, LOC103325345, LOC103325383, LOC103341075, LOC103323795, LOC103343233, LOC103324782, LOC103334225, LOC103319242, LOC103323624, LOC103324343, LOC103320258, LOC103320916, LOC103323138, LOC103327741, LOC103336984, LOC103339532, LOC103330474, LOC103336721, LOC103334919, LOC103320339, LOC103318585, LOC103344668, LOC107880148,
LOC103320649, LOC103337110, LOC103339989, LOC103322258, LOC103325097, LOC103340443, LOC103329788, LOC107880290, LOC103325840, LOC103341186, LOC103339833, LOC103341049, LOC103322854, LOC103333108, LOC103337137, LOC103343686, LOC103339504, LOC103322191, LOC103333643, LOC103323925, LOC103332336, LOC103338474, LOC107881918, LOC103319882, LOC103322251

Regulon: LOC103338789 targets
